Organism: Streptomyces diastatochromogenes. Proteins placed by automatic annotation (unreviewed entries).

Member: UDP-N-acetylglucosamine diphosphorylase (EC 2.7.7.23); glucosamine-1-phosphate N-acetyltransferase (EC 2.3.1.157). Genes: glmU (BEK98_44075, A0A233RUW1)
  N-acetyl-alpha-D-glucosamine 1-phosphate + UTP + H(+) = UDP-N-acetyl-alpha-D-glucosamine + diphosphate [RHEA:13509]
  alpha-D-glucosamine 1-phosphate + acetyl-CoA = N-acetyl-alpha-D-glucosamine 1-phosphate + CoA + H(+) [RHEA:13725]

Pathway: LPS lipid A biosynthesis (bacterial outer membrane biogenesis) in Streptomyces diastatochromogenes.
